A KEGG organism pathway
Organism: Beta vulgaris (sugar beet) (Eukaryotes > Plants > Eudicots > Goosefoot family)
The steps and any description are KEGG's general ones. This genome's genes are matched to them by orthology.

[Reaction sequence 1 (genes listed for only part of it)]
1) Pyruvate => (R)-2-Methylmalate. Reaction R07399. No gene is listed for this step.
2) (R)-2-Methylmalate <=> 2-Methylmaleate. (R)-2-Methylmalate <=> 2-Methylmaleate + H2O (R03896, EC 4.2.1.35). Catalysed by 3-isopropylmalate/(R)-2-methylmalate dehydratase large subunit: 104884183; 3-isopropylmalate/(R)-2-methylmalate dehydratase small subunit: 104884136, 104884137.
3) 2-Methylmaleate <=> D-erythro-3-Methylmalate. 2-Methylmaleate + H2O <=> D-erythro-3-Methylmalate (R03898, EC 4.2.1.35). Catalysed by 3-isopropylmalate/(R)-2-methylmalate dehydratase large subunit: 104884183; 3-isopropylmalate/(R)-2-methylmalate dehydratase small subunit: 104884136, 104884137.
4) D-erythro-3-Methylmalate <=> 2-Oxobutanoate. 2-Oxobutanoate + CO2 + NADH + H+ <=> D-erythro-3-Methylmalate + NAD+ (R00994, EC 1.1.1.85). Catalysed by 3-isopropylmalate dehydrogenase: 104904502.

[Further reactions]
- Pyruvate => (S)-2-Acetolactate. (S)-2-Acetolactate + CO2 <=> 2 Pyruvate (R00226, EC 2.2.1.6). Catalysed by acetolactate synthase I/II/III large subunit: 104908017; acetolactate synthase I/III small subunit: LOC104889046 (104889046), LOC104890167 (104890167).

This pathway is C5-Branched dibasic acid metabolism - Beta vulgaris (sugar beet).
KEGG pathway bvg00660
Class: Metabolism > Carbohydrate metabolism
